Organism: Spirodela polyrhiza
Source: MapMan bin assignment (PLAZA 5.0)

Genes assigned to this bin (1):
- Spipo8G0050100

MapMan bin: Cytoskeleton organisation > plastid movement > actin filament-bundling factor (THRUMIN)
Identifier: 20.5.3
Parent bin: Cytoskeleton organisation > plastid movement
